tRNA modification in Candidatus Purcelliella pentastirinorum OLIH

Genome GCF_003391335.1 (Gammaproteobacteria); 16 of 67 orthologous groups present.

- MiaA, tRNA A37 N6-isopentenylltransferase MiaA (COG0324; EC 2.5.1.75): C9I82_RS01365 (WP_115956066.1, 312 aa)
  adenosine(37) in tRNA + dimethylallyl diphosphate = N(6)-dimethylallyladenosine(37) in tRNA + diphosphate
- MiaB, tRNA A37 methylthiotransferase MiaB (COG0621; EC 2.8.4.3): C9I82_RS00170 (WP_240318417.1, 429 aa)
  N(6)-dimethylallyladenosine(37) in tRNA + (sulfur carrier)-SH + AH2 + 2 S-adenosyl-L-methionine = 2-methylsulfanyl-N(6)-dimethylallyladenosine(37) in tRNA + (sulfur carrier)-H + 5'-deoxyadenosine + L-methionine + A + S-adenosyl-L-homocysteine + 2 H(+)
- TsaB, tRNA A37 threonylcarbamoyladenosine modification protein TsaB (COG1214): C9I82_RS00100 (WP_115955844.1, 231 aa)
- TsaD, tRNA A37 threonylcarbamoyltransferase TsaD (COG0533; EC 2.3.1.234): C9I82_RS01995 (WP_115956254.1, 333 aa)
  L-threonylcarbamoyladenylate + adenosine(37) in tRNA = N(6)-L-threonylcarbamoyladenosine(37) in tRNA + AMP + H(+)
- TsaE, tRNA A37 threonylcarbamoyladenosine biosynthesis protein TsaE (COG0802): C9I82_RS01355 (WP_115956064.1, 165 aa)
- TrmD, tRNA G37 N-methylase TrmD (COG0336; EC 2.1.1.228): C9I82_RS00570 (WP_115955926.1, 252 aa)
  guanosine(37) in tRNA + S-adenosyl-L-methionine = N(1)-methylguanosine(37) in tRNA + S-adenosyl-L-homocysteine + H(+)
- MnmA, tRNA U34 2-thiouridine synthase MnmA/TrmU, contains the PP-loop ATPase domain (COG0482; EC 2.8.1.13): C9I82_RS01255 (WP_115956044.1, 377 aa)
  S-sulfanyl-L-cysteinyl-[protein] + uridine(34) in tRNA + AH2 + ATP = 2-thiouridine(34) in tRNA + L-cysteinyl-[protein] + A + AMP + diphosphate + H(+)
- MnmE, tRNA U34 5-carboxymethylaminomethyl modifying GTPase MnmE/TrmE (COG0486): C9I82_RS00810 (WP_115955966.1, 452 aa)
- MnmG, tRNA U34 5-carboxymethylaminomethyl modifying enzyme MnmG/GidA (COG0445): C9I82_RS01425 (WP_115956077.1, 620 aa)
- PcnB, tRNA nucleotidyltransferase/poly(A) polymerase (COG0617; EC 2.7.7.72): C9I82_RS01205 (WP_115956037.1, 407 aa)
  a tRNA precursor + 2 CTP + ATP = a tRNA with a 3' CCA end + 3 diphosphate
- SpoU, tRNA G18 (ribose-2'-O)-methylase SpoU (COG0566; EC 2.1.1.34): C9I82_RS00870 (WP_115955975.1, 247 aa)
  guanosine(18) in tRNA + S-adenosyl-L-methionine = 2'-O-methylguanosine(18) in tRNA + S-adenosyl-L-homocysteine + H(+)
- TadA, tRNA(Arg) A34 adenosine deaminase TadA (COG0590; EC 3.5.4.33): C9I82_RS00115 (WP_115955846.1, 152 aa)
  adenosine(34) in tRNA + H2O + H(+) = inosine(34) in tRNA + NH4(+)
- TilS, tRNA(Ile)-lysidine synthase TilS/MesJ or tRNA-C32 2-thiocytidine synthase TtcA (COG0037; EC 6.3.4.19;EC 2.8.1.-): C9I82_RS01185 (WP_115956033.1, 430 aa)
  cytidine(34) in tRNA(Ile2) + L-lysine + ATP = lysidine(34) in tRNA(Ile2) + AMP + diphosphate + H(+)
- Trm7, tRNA-C32/G34 (ribose-2'-O)-methylase Trm7 (COG0293; EC 2.1.1.205): C9I82_RS02280 (WP_115956221.1, 171 aa)
  cytidine(32)/guanosine(34) in tRNA + 2 S-adenosyl-L-methionine = 2'-O-methylcytidine(32)/2'-O-methylguanosine(34) in tRNA + 2 S-adenosyl-L-homocysteine + 2 H(+)
- TruA, tRNA-U38,U39,U40 pseudouridine synthase TruA (COG0101; EC 5.4.99.12): C9I82_RS01180 (WP_115956032.1, 266 aa)
  uridine(38/39/40) in tRNA = pseudouridine(38/39/40) in tRNA
- TruB, tRNA-U55 pseudouridine synthase TruB (COG0130; EC 5.4.99.25): C9I82_RS02240 (WP_115956215.1, 253 aa)
  uridine(55) in tRNA = pseudouridine(55) in tRNA
Not found in this genome: DusA (COG0042), MiaE (COG4445), TsaC (COG0009), TcdA (COG1179), Bud32 (COG3642), Pcc1 (COG2892), Trm11 (COG1041), TrmB (COG0220), MnmC (COG4121), QueA (COG0809), QueC (COG0603), QueD (COG0720), QueE (COG0602), QueFC (COG0780), QueG (COG1600), CCA1 (COG1746), Cgi121 (COG1617), Gcd14 (COG2519), Pus10 (COG1258), SEN2 (COG1676), SelU (COG2603), Tan1 (COG1818), RluF (COG1187), Tgt (COG0343), Thg1 (COG4021), TiaS (COG1571), TmcA (COG1444), TmcAL (COG1323), Trl1 (COG5324), Trm4 (COG0144), Trm5 (COG2520), TrmA (COG2265), TrmFO (COG1206), TrmJ (COG0565), Dcm (COG0270), CmoB (COG0500), CmoM (COG2227), TapT (COG1187), TrmK (COG2384), TrmL (COG0219), TrmN6 (COG4123), TrmO (COG1720), TrmR (COG4122), TrmY (COG1901), Trm1 (COG1867), Trm10 (COG2419), Trm14 (COG0116), TruD (COG0585), Tyw1 (COG0731), Tyw3 (COG1590),  (COG2117)
